Carbohydrate-active enzymes of one genome, by CAZy family (locus or protein name [GenBank protein]).
GlycosylTransferases (GT) in 10 proteins; Carbohydrate-Binding Modules (CBM) in 1 proteins

GT2+GT2+GTnc+GTnc
  MoumouF8_00533 [BFL61435.1]
GT8
  MoumouF8_00242 [BFL61144.1]
GT25
  MoumouF8_00308 [BFL61210.1]
GT25+GT10
  MoumouF8_00778 [BFL61680.1]
GT32
  MoumouF8_00513 (fragment) [BFL61415.1]
  MoumouF8_00512 [BFL61414.1]
GTnc
  MoumouF8_00234 [BFL61136.1]
GTnc+GTnc
  MoumouF8_00273 [BFL61175.1]
CBM13
  MoumouF8_00508 [BFL61410.1]

Name of this entry: Moumouvirus lavasanguinem F8.